# Thiamine metabolism - Artibeus jamaicensis (Jamaican fruit-eating bat)
KEGG pathway ajm00730
Organism: Artibeus jamaicensis (Jamaican fruit-eating bat) (Eukaryotes > Animals > Mammals > Chiroptera)
Derived from the reference map by orthology, which does not show that the pathway is active here.
Class: Metabolism > Metabolism of cofactors and vitamins

## Reactions
  Thiamin monophosphate => Thiamine. Thiamin monophosphate + H2O <=> Thiamine + Orthophosphate (R02135, EC 3.1.3.2). Catalysed by low molecular weight phosphotyrosine protein phosphatase: ACP1 (119053964).
  Thiamine => Thiamin diphosphate. ATP + Thiamine <=> AMP + Thiamin diphosphate (R00619, EC 2.7.6.2). Catalysed by thiamine pyrophosphokinase: 119046149, TPK1 (119048076).
  Thiamin diphosphate => Thiamin monophosphate. Thiamin diphosphate + H2O <=> Thiamin monophosphate + Orthophosphate (R00615, EC 3.6.1.15). Catalysed by nucleoside-triphosphatase: NTPCR (119042942).
  Thiamin triphosphate => Thiamin diphosphate. Thiamin triphosphate + H2O <=> Thiamin diphosphate + Orthophosphate (R00618, EC 3.6.1.28). Catalysed by thiamine-triphosphatase: THTPA (119037222).
  Thiamin diphosphate => Thiamin triphosphate. Thiamin diphosphate + ADP <=> Thiamin triphosphate + AMP (R11319, EC 2.7.4.3). Catalysed by adenylate kinase: AK7 (119037913), AK4 (119048198), AK5 (119051395), AK2 (119052348), AK1 (119057236), AK8 (119059016), 128628515.
  [Enzyme]-cysteine + L-Cysteine => [Enzyme]-S-sulfanylcysteine. [Enzyme]-cysteine + L-Cysteine <=> [Enzyme]-S-sulfanylcysteine + L-Alanine (R07460, EC 2.8.1.7). Catalysed by cysteine desulfurase: NFS1 (119063264).
